Methylamine degradation in Limimaricola soesokkakensis

Class: One-carbon metabolism. Proteins placed by automatic annotation (unreviewed entries).

Other members. Genes: CLV79_10126 (A0A1X6YR48)
